Purine nucleoside salvage in Phyllobacterium myrsinacearum

Class: Purine metabolism. Proteins placed by automatic annotation (unreviewed entries).

Other members. Genes: C5750_10830 (A0A2S9JIW7), FHW16_001276 (A0A839EJ83)
